Organism: Thermocoleostomius sinensis A174, genome GCF_026802175.1 (Cyanobacteriota); 2 of 4 orthologous groups of one pathway present.

- FhaC, Two-partner (type Vb) secretion system  protein, HlyB/FhaC/ShlB/HecB family (COG2831): OXH18_RS00080 (WP_268613256.1, 606 aa), OXH18_RS00415 (WP_268610410.1, 610 aa)
- TamB, Autotransporter translocation and assembly protein TamB (COG2911): OXH18_RS14780 (WP_268607864.1, 1654 aa)
Not found in this genome: Hia (COG5295), EstA (COG5571)

Pathway or system: Type V secretion system.
